Organism: Eucalyptus grandis
Source: MapMan bin assignment (MapMan 3, Phytozome 201)

Genes assigned to this bin (10):
- LOC104418293 (ribosomal RNA small subunit methyltransferase G)
- LOC104418657 (dual-specificity RNA methyltransferase RlmN)
- LOC104419216 (ribosomal RNA-processing protein 8)
- LOC104422704 (uncharacterized RNA methyltransferase pc1998)
- LOC104438243 (probable 28S rRNA (cytosine(4447)-C(5))-methyltransferase)
- LOC104449109 (probable 28S rRNA (cytosine(4447)-C(5))-methyltransferase)
- XM_030628696.1
- XM_030629357.1
- XM_030636388.1
- XM_030640844.1

MapMan bin: protein > synthesis > ribosome biogenesis > Pre-rRNA processing and modifications > methylotransferases
Identifier: 29.2.2.3.3
Parent bin: protein > synthesis > ribosome biogenesis > Pre-rRNA processing and modifications
